Organism: Porphyromonas gingivalis W83. Proteins placed by automatic annotation (unreviewed entries).

Sub-pathway: D-glyceraldehyde 3-phosphate and glycerone phosphate from D-glucose
Step 3 of 4: diphosphate--fructose-6-phosphate 1-phosphotransferase (EC 2.7.1.90). Genes: pfk (PG_0163, F5HHQ9)
  beta-D-fructose 6-phosphate + diphosphate = beta-D-fructose 1,6-bisphosphate + phosphate + H(+) [RHEA:13613]

Pathway: glycolysis (carbohydrate degradation) in Porphyromonas gingivalis W83.
